Sinorhizobium medicae T2
========================

Carbohydrate-active enzymes of this genome, by CAZy family (locus or protein name [GenBank protein]).
Taxonomy ID: 110321
Lineage: cellular organisms; Bacteria; Pseudomonadati; Pseudomonadota; Alphaproteobacteria; Hyphomicrobiales; Rhizobiaceae; Sinorhizobium/Ensifer group; Sinorhizobium
Glycoside Hydrolases (GH) in 60 proteins; GlycosylTransferases (GT) in 78 proteins; Polysaccharide Lyases (PL) in 2 proteins; Carbohydrate Esterases (CE) in 7 proteins; Carbohydrate-Binding Modules (CBM) in 9 proteins

GH1
  J4T85_014625 [WYK21007.1]
GH2
  J4T85_029340 [WYK25730.1]
  J4T85_008580 [WYK23687.1]
GH3
  J4T85_005385 (NagZ) [WYK23100.1]
GH4
  J4T85_029305 [WYK25724.1]
  J4T85_028030 [WYK25485.1]
  J4T85_029280 [WYK25719.1]
GH8
  J4T85_020965 [WYK24260.1]
GH13
  J4T85_011545 [WYK20435.1]
  J4T85_028940 [WYK25660.1]
  J4T85_000625 [WYK22213.1]
  J4T85_029905 [WYK25832.1]
GH16
  J4T85_032750 [WYK26356.1]
  J4T85_032640 [WYK26335.1]
GH19
  J4T85_035900 (fragment) [WYK26966.1]
  J4T85_003680 [WYK22791.1]
  J4T85_033550 [WYK26488.1]
  J4T85_013065 [WYK20716.1]
  J4T85_015170 [WYK21100.1]
  J4T85_007150 [WYK23426.1]
  J4T85_010735 [WYK20280.1]
GH20
  J4T85_026740 [WYK25246.1]
GH23
  J4T85_010135 [WYK23976.1]
  J4T85_010110 [WYK23971.1]
  J4T85_007610 [WYK23501.1]
  J4T85_002550 [WYK24029.1]
GH25
  J4T85_010155 [WYK23980.1]
  J4T85_001600 [WYK22399.1]
  J4T85_032465 [WYK26302.1]
GH26
  J4T85_031725 [WYK26178.1]
GH33
  J4T85_030140 [WYK25877.1]
GH43+CBM91
  J4T85_008515 [WYK23674.1]
GH94
  J4T85_016005 [WYK21263.1]
GH102
  J4T85_017130 [WYK21474.1]
GH103
  J4T85_018255 [WYK21677.1]
  J4T85_016960 [WYK21441.1]
  J4T85_010160 [WYK23981.1]
  J4T85_013930 [WYK20877.1]
GH127
  J4T85_010320 [WYK24013.1]
  J4T85_029190 [WYK25703.1]
GH144
  J4T85_010645 [WYK20267.1]
  J4T85_016000 [WYK21262.1]
GH148
  J4T85_028195 [WYK25515.1]
GH154
  J4T85_032110 [WYK26247.1]
GH172
  J4T85_011505 [WYK20427.1]
GH176
  J4T85_029990 [WYK25848.1]
GHnc
  J4T85_025580 [WYK24986.1]
  J4T85_009015 [WYK23768.1]
  J4T85_008120 [WYK23595.1]
  J4T85_011040 [WYK20338.1]
  J4T85_000520 [WYK24161.1]
  J4T85_000130 [WYK22119.1]
  J4T85_030620 [WYK25970.1]
GT1
  J4T85_027015 [WYK25295.1]
  J4T85_027025 [WYK25297.1]
GT2
  J4T85_032630 [WYK26333.1]
  J4T85_033425 [WYK26471.1]
  J4T85_032660 [WYK26338.1]
  J4T85_033465 [WYK26479.1]
  J4T85_025675 (NodC) [WYK24997.1]
  J4T85_028765 [WYK25626.1]
  J4T85_032625 [WYK26332.1]
  J4T85_032670 [WYK26340.1]
  J4T85_028200 [WYK25516.1]
  J4T85_033485 [WYK26481.1]
  J4T85_007570 [WYK23494.1]
  J4T85_031715 [WYK26176.1]
  J4T85_031430 [WYK26124.1]
  J4T85_020955 (BcsA) [WYK24259.1]
  J4T85_033860 [WYK26549.1]
  J4T85_032620 [WYK26331.1]
  J4T85_002470 [WYK22565.1]
  J4T85_034000 [WYK26576.1]
  J4T85_000595 [WYK22207.1]
  J4T85_034005 [WYK26577.1]
GT2+GT4
  J4T85_033825 [WYK26542.1]
GT4
  J4T85_032895 [WYK26384.1]
  J4T85_028215 [WYK25518.1]
  J4T85_007555 [WYK23491.1]
  J4T85_033835 [WYK26544.1]
  J4T85_023415 (GlF) (fragment) [WYK25194.1]
  J4T85_028210 [WYK26605.1]
  J4T85_033870 [WYK26551.1]
  J4T85_007560 [WYK23492.1]
  J4T85_027020 [WYK25296.1]
  J4T85_030600 [WYK25966.1]
  J4T85_027090 [WYK25310.1]
  J4T85_033420 [WYK26651.1]
  J4T85_027175 [WYK25326.1]
  J4T85_027130 [WYK25318.1]
  J4T85_033885 [WYK26554.1]
  J4T85_003845 [WYK22819.1]
  J4T85_023420 [WYK24656.1]
  J4T85_007565 [WYK23493.1]
  J4T85_027170 [WYK25325.1]
  J4T85_029995 [WYK25849.1]
  J4T85_027080 [WYK25308.1]
GT4+GH1
  J4T85_023425 [WYK24657.1]
GT5
  J4T85_014405 (GlgA) [WYK20964.1]
  J4T85_028620 (GlgA) [WYK25599.1]
GT8
  J4T85_013555 [WYK20805.1]
GT19
  J4T85_005300 (LpxB) [WYK23083.1]
GT20
  J4T85_024870 (OtsA) [WYK24886.1]
GT26
  J4T85_033470 [WYK26480.1]
GT28
  J4T85_010000 (MurG) [WYK23950.1]
GT30
  J4T85_001295 (WaaA) [WYK22339.1]
GT35
  J4T85_014390 [WYK24116.1]
GT51
  J4T85_004375 [WYK22914.1]
  J4T85_026865 (PbpC) [WYK25266.1]
  J4T85_018010 [WYK21634.1]
  J4T85_020365 [WYK22072.1]
  J4T85_016655 (MtgA) [WYK21382.1]
  J4T85_021755 [WYK24400.1]
  J4T85_002315 [WYK22534.1]
GT73
  J4T85_032305 [WYK26277.1]
GT83
  J4T85_032315 [WYK26638.1]
  J4T85_002465 [WYK22564.1]
GT84+GH189+GH94
  J4T85_016825 (NdvB) [WYK21416.1]
GT107
  J4T85_032450 [WYK26643.1]
  J4T85_032420 [WYK26296.1]
GT119
  J4T85_010005 (FtsW) [WYK23951.1]
GTnc
  J4T85_032405 [WYK26293.1]
  J4T85_009030 [WYK23771.1]
  J4T85_033880 [WYK26553.1]
  J4T85_023410 [WYK24655.1]
  J4T85_030595 [WYK25965.1]
  J4T85_001440 [WYK22367.1]
  J4T85_032290 [WYK26274.1]
  J4T85_003710 (fragment) [WYK22795.1]
  J4T85_003665 [WYK22788.1]
PL1
  J4T85_027145 [WYK25321.1]
  J4T85_034845 [WYK26958.1]
CE4
  J4T85_025670 (NodB) [WYK24996.1]
  J4T85_026915 (PuuE) [WYK25276.1]
  J4T85_027555 (PuuE) [WYK25399.1]
  J4T85_022305 (PuuE) [WYK24487.1]
CE9
  J4T85_018120 (NagA) [WYK21655.1]
CE11
  J4T85_009955 (LpxC) [WYK23941.1]
CE14
  J4T85_008470 [WYK23665.1]
CBM48+GH13
  J4T85_014395 (GlgB) [WYK20963.1]
  J4T85_027950 (GlgX) [WYK25471.1]
  J4T85_027955 (TreZ) [WYK25472.1]
  J4T85_014415 (GlgX) [WYK24118.1]
CBM50
  J4T85_013840 [WYK20859.1]
  J4T85_017320 (LysM) [WYK21509.1]
  J4T85_002795 [WYK22624.1]
CBM50+CBM50
  J4T85_005440 [WYK23111.1]